Malonyl-CoA biosynthesis in Saccharicrinis fermentans DSM 9555 = JCM 21142

Class: Lipid metabolism. Proteins placed by automatic annotation (unreviewed entries).

Other members. Genes: JCM21142_93560 (W7Y1T1)
